Glycerophospholipid metabolism in Kosakonia oryzendophytica

Class: Membrane lipid metabolism. Proteins placed by automatic annotation (unreviewed entries).

Member: glycerol-3-phosphate dehydrogenase [NAD(P)(+)] (EC 1.1.1.94); glycerol-3-phosphate dehydrogenase (NAD(+)) (EC 1.1.1.8). Genes: gpsA (GA0061071_10651, A0A1C4BXI9)
  sn-glycerol 3-phosphate + NAD(+) = dihydroxyacetone phosphate + NADH + H(+) [RHEA:11092]
  sn-glycerol 3-phosphate + NADP(+) = dihydroxyacetone phosphate + NADPH + H(+) [RHEA:11096]
